Spermidine biosynthesis in Tenderia electrophaga (SeqCode)

Class: Amine and polyamine biosynthesis. Proteins placed by automatic annotation (unreviewed entries).

Sub-pathway: spermidine from putrescine
Step 1 of 1: spermidine synthase (EC 2.5.1.16). Genes: speE (Tel_15485, A0A0S2TH21)
  S-adenosyl 3-(methylsulfanyl)propylamine + putrescine = S-methyl-5'-thioadenosine + spermidine + H(+) [RHEA:12721]
